EMBL GEMs Pseudoalteromonas espejiana ATCC 29659: 4 hydroxyphenylacetate catabolism
Organism: Pseudoalteromonas espejiana ATCC 29659
6 reactions and 2 genes.
The model file names no subsystems; reactions are grouped by the subsystem or pathway that their identifiers have in BiGG, VMH, KEGG or MetaCyc, so a group may be only a fragment of its pathway.

1. 4 hydroxyphenylacetate 3 monooxygenase FADH2 (4HOXPACMOF), EC 1.14.14.9
   FADH2 + O2 + 4-Hydroxyphenylacetate → FAD + H2O + 3-4-Dihydroxyphenylacetate  (cytosol)

2. 3 4 dihydroxyphenylacetate 2 3 dioxygenase (DHPDO), EC 1.13.11.15
   O2 + 3-4-Dihydroxyphenylacetate → H+ + 2-Hydroxy-5-carboxymethylmuconate-Semialdehyde  (cytosol)

3. 5 carboxymethyl 2 hydroxymuconate delta isomerase (CMHMI), EC 5.3.3.10
   5-Carboxymethyl-2-hydroxymuconate → 5-Carboxy-2-oxohept-3-enedioate  (cytosol)
   Genes: WP_004588643.1

4. 5 carboxy 2 oxohept 3 enedioate decarboxylation (OPTCCL)
   H+ + 5-Carboxy-2-oxohept-3-enedioate → CO2 + 2-Hydroxyhepta-2-4-dienedioate  (cytosol)
   Genes: WP_089346838.1

5. 2hh24dd hydratase (2HH24DDH)
   H2O + 2-Hydroxyhepta-2-4-dienedioate → 4-Hydroxy-2-ketopimelate  (cytosol)

6. 4h2kpi Lyase (4H2KPILY), EC 4.1.2.52
   4-Hydroxy-2-ketopimelate → Pyruvate + Succinic semialdehyde  (cytosol)